AMP biosynthesis via de novo pathway in Eudromia elegans

Class: Purine metabolism. Proteins placed by automatic annotation (unreviewed entries).

Sub-pathway: AMP from IMP
Step 2 of 2: adenylosuccinate lyase (EC 4.3.2.2). Genes: Adsl (EUDELE_R12055, A0A7K7VDM0)
  N(6)-(1,2-dicarboxyethyl)-AMP = fumarate + AMP [RHEA:16853]
  (2S)-2-[5-amino-1-(5-phospho-beta-D-ribosyl)imidazole-4-carboxamido]succinate = 5-amino-1-(5-phospho-beta-D-ribosyl)imidazole-4-carboxamide + fumarate [RHEA:23920]
